Lysosome - Xanthomonas vesicatoria
KEGG pathway xve04142
Organism: Xanthomonas vesicatoria (Prokaryotes > Bacteria > other Gammaproteobacteria > Xanthomonas)
The steps and any description are KEGG's general ones. This genome's genes are matched to them by orthology.
Class: Cellular Processes > Transport and catabolism

Genes:
  BJD12_19150: glycosyl hydrolase [K01201; EC 3.2.1.45]
  BJD12_06205: alpha-L-fucosidase [K01206; EC 3.2.1.51]
  BJD12_19895: alpha-L-fucosidase [K01206; EC 3.2.1.51]
  BJD12_06225: beta-mannosidase [K01192; EC 3.2.1.25]
  BJD12_10500: beta-N-acetylglucosaminidase [K01197; EC 3.2.1.35]
  BJD12_06285: N(4)-(beta-N-acetylglucosaminyl)-L-asparaginase [K01444; EC 3.5.1.26]
